Protoporphyrin-IX biosynthesis in Urinicoccus massiliensis

Class: Porphyrin-containing compound metabolism. Proteins placed by automatic annotation (unreviewed entries).

Sub-pathway: 5-aminolevulinate from L-glutamyl-tRNA(Glu)
Step 1 of 2: glutamyl-tRNA reductase (EC 1.2.1.70). Genes: hemA (NCTC13150_00289, A0A8H2MDM7)
  (S)-4-amino-5-oxopentanoate + tRNA(Glu) + NADP(+) = L-glutamyl-tRNA(Glu) + NADPH + H(+) [RHEA:12344]
Step 2 of 2: glutamate-1-semialdehyde 2,1-aminomutase (EC 5.4.3.8). Genes: hemL (NCTC13150_00284, A0A8H2M7L8)
  (S)-4-amino-5-oxopentanoate = 5-aminolevulinate [RHEA:14265]

Sub-pathway: coproporphyrinogen-III from 5-aminolevulinate
Step 1 of 4: porphobilinogen synthase (EC 4.2.1.24). Genes: hemB (NCTC13150_00285, A0A8H2M422)
  2 5-aminolevulinate = porphobilinogen + 2 H2O + H(+) [RHEA:24064]
